Organism: Ananas comosus
Source: MapMan bin assignment (PLAZA 5.0)

Centromeric cohesion protection factor (1):
LOC109703545

Separase (1):
Aco002648

MapMan bin: Cell cycle organisation > mitosis and meiosis > sister chromatid separation > cohesin dissociation
Identifier: 13.3.4.4
Parent bin: Cell cycle organisation > mitosis and meiosis > sister chromatid separation
Child terms with annotated genes: Cell cycle organisation > mitosis and meiosis > sister chromatid separation > cohesin dissociation > centromeric cohesion protection factor (SGO) (1); Cell cycle organisation > mitosis and meiosis > sister chromatid separation > cohesin dissociation > separase (ESP1) (1)
